One subsystem of Path2Models BMID000000141466, a genome-scale metabolic model of Pediculus humanus subsp. corporis: 36 reactions and 30 genes.
The model assigns no subsystems; reactions are grouped by the KEGG pathway of their KEGG reaction, so a group may be only a fragment of its pathway. Arrows are two-way because the pipeline did not curate directions.

- D-fructofuranose 1,6-bisphosphate(4-) <-> D-glyceraldehyde 3-phosphate + glycerone phosphate in the intracellular. D-fructose-1,6-bisphosphate D-glyceraldehyde-3-phosphate-lyase (glycerone-phosphate-forming) (EC 4.1.2.13), encoded by Phum_PHUM609020.
- H(+) + NADH(2-) + 3-phosphonato-D-glyceroyl phosphate(4-) <-> D-glyceraldehyde 3-phosphate + NAD(+) + phosphate in the intracellular. D-glyceraldehyde-3-phosphate:NAD+ oxidoreductase (phosphorylating) (EC 1.2.1.12, 1.2.1.13, 1.2.1.59), encoded by Phum_PHUM128020.
- glycerone phosphate <-> D-glyceraldehyde 3-phosphate in the intracellular. D-glyceraldehyde-3-phosphate aldose-ketose-isomerase (EC 5.3.1.1), encoded by Phum_PHUM247280.
- H(+) + 3-phosphonato-D-glyceroyl phosphate(4-) + NADPH <-> NADP(+) + D-glyceraldehyde 3-phosphate + phosphate in the intracellular. D-glyceraldehyde-3-phosphate:NADP+ oxidoreductase (phosphorylating) (EC 1.2.1.13, 1.2.1.59), encoded by Phum_PHUM128020.
- H2O + NADP(+) + acetaldehyde <-> 2 H(+) + acetate + NADPH in the intracellular. Acetaldehyde:NADP+ oxidoreductase (EC 1.2.1.3, 1.2.1.4, 1.2.1.5), encoded by Phum_PHUM222120 or Phum_PHUM233600 or Phum_PHUM307790.
- H2O + acetaldehyde + NAD(+) <-> 2 H(+) + NADH(2-) + acetate in the intracellular. Acetaldehyde:NAD+ oxidoreductase (EC 1.17.1.4, 1.2.1.18, 1.2.1.19, 1.2.1.21, 1.2.1.22, 1.2.1.24, 1.2.1.28, 1.2.1.3, 1.2.1.31, 1.2.1.32, 1.2.1.36, 1.2.1.39, 1.2.1.41, 1.2.1.46, 1.2.1.47, 1.2.1.48, 1.2.1.5, 1.2.1.69, 1.2.1.8, 1.5.1.12), encoded by Phum_PHUM222120 or Phum_PHUM233600 or Phum_PHUM307790.
- H(+) + NADH(2-) + acetaldehyde <-> ethanol + NAD(+) in the intracellular. ethanol:NAD+ oxidoreductase (EC 1.1.1.1, 1.1.1.6, 1.1.1.71, 1.1.1.78), encoded by Phum_PHUM451780.
- H(+) + NADPH + acetaldehyde <-> ethanol + NADP(+) in the intracellular. Ethanol:NADP+ oxidoreductase (EC 1.1.1.1, 1.1.1.184, 1.1.1.191, 1.1.1.2, 1.1.1.21, 1.1.1.215, 1.1.1.263, 1.1.1.265, 1.1.1.283, 1.1.1.71, 1.1.1.72, 1.1.1.79, 1.1.1.91), encoded by Phum_PHUM451780.
- 2 H(+) + 2 ferrocytochrome c + acetaldehyde <-> 2 ferricytochrome c + ethanol in the intracellular. ethanol:cytochrome c oxidoreductase (EC 1.1.2.8), encoded by Phum_PHUM451780.
- 2 H(+) + 2 a reduced cytochrome cL + acetaldehyde <-> ethanol + 2 Cytochrome cL in the intracellular. ethanol:cytochrome c oxidoreductase (EC 1.1.2.7), encoded by Phum_PHUM451780.
- H(+) + NADH(2-) + pyruvate <-> (S)-lactate + NAD(+) in the intracellular. (S)-Lactate:NAD+ oxidoreductase (EC 1.1.1.27), encoded by Phum_PHUM581610.
- H(+) + NADH(2-) + Enzyme N6-(lipoyl)lysine <-> dihydrolipoylprotein + NAD(+) in the intracellular. enzyme N6-(dihydrolipoyl)lysine:NAD+ oxidoreductase (EC 1.8.1.4), encoded by Phum_PHUM336850 or Phum_PHUM514810 or Phum_PHUM601630.
- dihydrolipoylprotein + acetyl-CoA(4-) <-> CoA + [Dihydrolipoyllysine-residue acetyltransferase] S-acetyldihydrolipoyllysine in the intracellular. acetyl-CoA:enzyme N6-(dihydrolipoyl)lysine S-acetyltransferase (EC 2.3.1.12), encoded by Phum_PHUM042350.
- H(+) + [Dihydrolipoyllysine-residue acetyltransferase] S-acetyldihydrolipoyllysine + Thiamine diphosphate <-> 2-Hydroxyethyl-ThPP + Enzyme N6-(lipoyl)lysine in the intracellular. R03270 (EC 1.2.4.1), encoded by Phum_PHUM009780 or Phum_PHUM029050.
- H(+) + H(+) + pyruvate + Thiamine diphosphate <-> CO(2) + 2-Hydroxyethyl-ThPP in the intracellular. pyruvate:thiamin diphosphate acetaldehydetransferase (decarboxylating) (EC 1.2.4.1, 2.2.1.6, 4.1.1.1), encoded by Phum_PHUM009780 or Phum_PHUM029050.
- H(+) + oxaloacetate + GTP <-> CO(2) + GDP(2-) + phosphoenolpyruvate in the intracellular. GTP:oxaloacetate carboxy-lyase (adding GTP;phosphoenolpyruvate-forming) (EC 4.1.1.32), encoded by Phum_PHUM368600.
- H(+) + CO(2) + phosphoenolpyruvate + IDP <-> ITP(3-) + oxaloacetate in the intracellular. ITP:oxaloacetate carboxy-lyase (adding ITP; phosphoenolpyruvate-forming) (EC 4.1.1.32, 4.1.1.49), encoded by Phum_PHUM368600.
- CO(2) + ADP + phosphoenolpyruvate <-> ATP + oxaloacetate in the intracellular. ATP:oxaloacetate carboxy-lyase (transphosphorylating;phosphoenolpyruvate-forming) (EC 4.1.1.49), encoded by Phum_PHUM368600.
- H(+) + CO(2) + reduced ferredoxin + acetyl-CoA(4-) <-> CoA + oxidized ferredoxin + pyruvate in the intracellular. pyruvate:ferredoxin 2-oxidoreductase (CoA-acetylating) (EC 1.2.7.-, 1.2.7.1), encoded by Phum_PHUM009780 or Phum_PHUM029050 or Phum_PHUM042350 or Phum_PHUM336850.
- pyruvate + ATP <-> H(+) + ADP + phosphoenolpyruvate in the intracellular. ATP:pyruvate 2-O-phosphotransferase (EC 2.7.1.40), encoded by Phum_PHUM522260 or Phum_PHUM002520 or Phum_PHUM126160 or Phum_PHUM280220.
- H2O + phosphoenolpyruvate <-> 2-phospho-D-glycerate in the intracellular. 2-phospho-D-glycerate hydro-lyase (phosphoenolpyruvate-forming) (EC 4.2.1.11), encoded by Phum_PHUM466290.
- 3-phospho-D-glycerate <-> 2-phospho-D-glycerate in the intracellular. 2-Phospho-D-glycerate 2,3-phosphomutase (EC 5.4.2.1, 5.4.2.4), encoded by Phum_PHUM335510.
- H(+) + D-fructofuranose 1,6-bisphosphate(4-) + ADP <-> ATP + beta-D-fructofuranose 6-phosphate(2-) in the intracellular. ATP:D-fructose-6-phosphate 1-phosphotransferase (EC 2.7.1.11), encoded by Phum_PHUM615880 or Phum_PHUM399520.
- H2O + D-fructofuranose 1,6-bisphosphate(4-) <-> beta-D-fructofuranose 6-phosphate(2-) + phosphate in the intracellular. D-Fructose-1,6-bisphosphate 1-phosphohydrolase (EC 3.1.3.11), encoded by Phum_PHUM399520 or Phum_PHUM615880.
- beta-D-fructofuranose 6-phosphate(2-) <-> alpha-D-glucose 6-phosphate(2-) in the intracellular. alpha-D-Glucose 6-phosphate ketol-isomerase (EC 5.3.1.9), encoded by Phum_PHUM227950.
- alpha-D-glucose 6-phosphate(2-) <-> alpha-D-glucose 1-phosphate(2-) in the intracellular. alpha-D-Glucose 1-phosphate 1,6-phosphomutase (EC 5.4.2.10, 5.4.2.2, 5.4.2.5, 5.4.2.6, 5.4.2.8), encoded by Phum_PHUM157010 or Phum_PHUM401840.
- alpha-D-glucose 6-phosphate(2-) <-> beta-D-glucose 6-phosphate(2-) in the intracellular. alpha-D-Glucose 6-phosphate ketol-isomerase (EC 5.1.3.15, 5.3.1.9), encoded by Phum_PHUM227950 or Phum_PHUM380460.
- beta-D-fructofuranose 6-phosphate(2-) <-> beta-D-glucose 6-phosphate(2-) in the intracellular. D-glucose-6-phosphate aldose-ketose-isomerase (EC 5.3.1.9), encoded by Phum_PHUM227950.
- H(+) + beta-D-glucose 6-phosphate(2-) + ADP <-> beta-D-glucose + ATP in the intracellular. ATP:beta-D-glucose 6-phosphotransferase (EC 2.7.1.1, 2.7.1.2), encoded by Phum_PHUM419880.
- beta-D-glucose <-> alpha-D-glucose in the intracellular. D-glucose 1-epimerase (EC 5.1.3.3), encoded by Phum_PHUM366120.
- H(+) + alpha-D-glucose 6-phosphate(2-) + ADP <-> ATP + alpha-D-glucose in the intracellular. ATP:alpha-D-glucose 6-phosphotransferase (EC 2.7.1.1, 2.7.1.2), encoded by Phum_PHUM419880.
- H2O + alpha-D-glucose 6-phosphate(2-) <-> phosphate + alpha-D-glucose in the intracellular. alpha-D-Glucose 6-phosphate phosphohydrolase (EC 3.1.3.9), encoded by Phum_PHUM419880.
- an oligophosphate + alpha-D-glucose <-> an oligophosphate + alpha-D-glucose 6-phosphate(2-) in the intracellular. Polyphosphate:D-glucose 6-phosphotransferase (EC 2.7.1.63), encoded by Phum_PHUM419880.
- H(+) + AMP + alpha-D-glucose 6-phosphate(2-) <-> ADP + alpha-D-glucose in the intracellular. ADP:D-glucose 6-phosphotransferase (EC 2.7.1.147), encoded by Phum_PHUM419880.
- H(+) + AMP + D-fructofuranose 1,6-bisphosphate(4-) <-> ADP + beta-D-fructofuranose 6-phosphate(2-) in the intracellular. ADP:D-fructose-6-phosphate 1-phosphotransferase (EC 2.7.1.146), encoded by Phum_PHUM399520 or Phum_PHUM615880.
- 3-phosphonato-D-glyceroyl phosphate(4-) + ADP <-> 3-phospho-D-glycerate + ATP in the intracellular. ATP:3-phospho-D-glycerate 1-phosphotransferase (EC 2.7.2.3), encoded by Phum_PHUM368610.

Genes: Phum_PHUM609020, Phum_PHUM222120, Phum_PHUM233600, Phum_PHUM307790, Phum_PHUM451780, Phum_PHUM009780, Phum_PHUM029050, Phum_PHUM042350, Phum_PHUM581610, Phum_PHUM522260, Phum_PHUM002520, Phum_PHUM126160, Phum_PHUM280220, Phum_PHUM466290, Phum_PHUM335510, Phum_PHUM128020, Phum_PHUM247280, Phum_PHUM615880, Phum_PHUM399520, Phum_PHUM227950, Phum_PHUM157010, Phum_PHUM401840, Phum_PHUM419880, Phum_PHUM380460, Phum_PHUM366120, Phum_PHUM336850, Phum_PHUM514810, Phum_PHUM601630, Phum_PHUM368610, Phum_PHUM368600

Subsystem: Glycolysis / Gluconeogenesis